# Q8H3W8
Organism: Oryza sativa Japonica Group

Ligands in cell-cell communication lists:
- Os01g0955000: listed by PlantPhoneDB; from orthologs
- Os03g0232400: listed by PlantPhoneDB; from orthologs
- PSK2 (Phytosulfokines 2): listed by PlantPhoneDB; from orthologs
- PSK3 (Phytosulfokines 3): listed by PlantPhoneDB; from orthologs
- PSK5 (Phytosulfokines 5): listed by PlantPhoneDB; from orthologs